Fatty acid activation in Marinomonas aquimarina CECT 5080
Subsystem of EMBL GEMs Marinomonas aquimarina CECT 5080, a genome-scale metabolic model of Marinomonas aquimarina CECT 5080. It holds 3 reactions and 1 gene.
The model file names no subsystems; reactions are grouped by the subsystem or pathway that their identifiers have in BiGG, VMH, KEGG or MetaCyc, so a group may be only a fragment of its pathway.

1. Fatty acid  CoA ligase  hexadecanoate (FACOAL160), EC 6.2.1.3
   ATP + Coenzyme A + Hexadecanoate (n-C16:0) -> AMP + Palmitoyl-CoA (n-C16:0CoA) + Diphosphate  (cytosol)
   Genes: WP_082860963.1

2. Fatty acid  CoA ligase  hexadecenoate (FACOAL161)
   ATP + Coenzyme A + Hexadecenoate (n-C16:1) -> AMP + Hexadecenoyl-CoA (n-C16:1CoA) + Diphosphate  (cytosol)
   Genes: WP_082860963.1

3. Fatty acid  CoA ligase  octadecenoate (FACOAL181)
   ATP + Coenzyme A + Octadecenoate (n-C18:1) -> AMP + Octadecenoyl-CoA (n-C18:1CoA) + Diphosphate  (cytosol)
   Genes: WP_082860963.1